# One carbon pool by folate - Ligilactobacillus faecis
KEGG pathway lfd00670
Organism: Ligilactobacillus faecis (Prokaryotes > Bacteria > Bacilli > Ligilactobacillus)
Projected from a reference pathway through KEGG orthologs, so not all of it need apply to this organism.
Class: Metabolism > Metabolism of cofactors and vitamins

[C1-unit interconversion, prokaryotes (module M00140, complete in this genome)]
(1) Tetrahydrofolate <=> 5,10-Methylenetetrahydrofolate. 5,10-Methylenetetrahydrofolate + Glycine + H2O <=> Tetrahydrofolate + L-Serine (R00945, EC 2.1.2.1). Catalysed by glycine hydroxymethyltransferase: glyA (QFX10_00415).
(2) 5,10-Methylenetetrahydrofolate <=> 5,10-Methenyltetrahydrofolate. 5,10-Methylenetetrahydrofolate + NADP+ <=> 5,10-Methenyltetrahydrofolate + NADPH (R01220, EC 1.5.1.5). Catalysed by methylenetetrahydrofolate dehydrogenase (NADP+) / methenyltetrahydrofolate cyclohydrolase: folD (QFX10_08380).
(3) 5,10-Methenyltetrahydrofolate <=> 10-Formyltetrahydrofolate. 5,10-Methenyltetrahydrofolate + H2O <=> 10-Formyltetrahydrofolate + H+ (R01655, EC 3.5.4.9). Catalysed by methylenetetrahydrofolate dehydrogenase (NADP+) / methenyltetrahydrofolate cyclohydrolase: folD.
(4) 10-Formyltetrahydrofolate <=> Tetrahydrofolate. Tetrahydrofolate + Formate + ATP <=> ADP + Orthophosphate + 10-Formyltetrahydrofolate (R00943, EC 6.3.4.3). Catalysed by formate--tetrahydrofolate ligase: QFX10_08045.

[Further reactions]
* L-Methionine => S-Adenosyl-L-methionine. Orthophosphate + Diphosphate + S-Adenosyl-L-methionine <=> ATP + L-Methionine + H2O (R00177, EC 2.5.1.6). Catalysed by S-adenosylmethionine synthetase: metK (QFX10_00560).
* 5,10-Methylenetetrahydrofolate <=> Dihydrofolate. dUMP + 5,10-Methylenetetrahydrofolate <=> Dihydrofolate + dTMP (R02101, EC 2.1.1.45). Catalysed by thymidylate synthase: QFX10_09070.
* Dihydrofolate <=> Tetrahydrofolate. Tetrahydrofolate + NAD+ <=> Dihydrofolate + NADH + H+ (R00936, EC 1.5.1.3). Catalysed by dihydrofolate reductase: QFX10_09065.
* Dihydrofolate <=> Tetrahydrofolate. Tetrahydrofolate + NADP+ <=> Dihydrofolate + NADPH + H+ (R00939, EC 1.5.1.3). Catalysed by dihydrofolate reductase: QFX10_09065.
* Folinic acid => 5,10-Methenyltetrahydrofolate. ATP + Folinic acid + H+ <=> ADP + Orthophosphate + 5,10-Methenyltetrahydrofolate (R02301, EC 6.3.3.2). Catalysed by 5-formyltetrahydrofolate cyclo-ligase: QFX10_03270.
* 5,10-Methenyltetrahydrofolate => Tetrahydrofolate. 5'-Phosphoribosylglycinamide + 5,10-Methenyltetrahydrofolate + H2O <=> 5'-Phosphoribosyl-N-formylglycinamide + Tetrahydrofolate (R04326, EC 2.1.2.2). Catalysed by phosphoribosylglycinamide formyltransferase 1: purN (QFX10_07705).
* 10-Formyltetrahydrofolate <=> Tetrahydrofolate. 10-Formyltetrahydrofolate + 5'-Phosphoribosylglycinamide <=> Tetrahydrofolate + 5'-Phosphoribosyl-N-formylglycinamide (R04325, EC 2.1.2.2). Catalysed by phosphoribosylglycinamide formyltransferase 1: purN.
* 10-Formyltetrahydrofolate <=> Tetrahydrofolate. 10-Formyltetrahydrofolate + 1-(5'-Phosphoribosyl)-5-amino-4-imidazolecarboxamide <=> Tetrahydrofolate + 1-(5'-Phosphoribosyl)-5-formamido-4-imidazolecarboxamide (R04560, EC 2.1.2.3). Catalysed by phosphoribosylaminoimidazolecarboxamide formyltransferase / IMP cyclohydrolase: purH (QFX10_07710).
* L-Homocysteine => L-Methionine. S-Methyl-L-methionine + L-Homocysteine <=> 2 L-Methionine (R11063, EC 2.1.1.10). Catalysed by homocysteine S-methyltransferase: mmuM (QFX10_04630), QFX10_06075.
* Folate => Tetrahydrofolate. Tetrahydrofolate + 2 NAD+ <=> Folate + 2 NADH + 2 H+ (R00937, EC 1.5.1.3). Catalysed by dihydrofolate reductase: QFX10_09065.
* Folate => Tetrahydrofolate. Tetrahydrofolate + 2 NADP+ <=> Folate + 2 NADPH + 2 H+ (R00940, EC 1.5.1.3). Catalysed by dihydrofolate reductase: QFX10_09065.
* Folate <=> Dihydrofolate. Dihydrofolate + NAD+ <=> Folate + NADH + H+ (R02235, EC 1.5.1.3). Catalysed by dihydrofolate reductase: QFX10_09065.
* Folate <=> Dihydrofolate. Dihydrofolate + NADP+ <=> Folate + NADPH + H+ (R02236, EC 1.5.1.3). Catalysed by dihydrofolate reductase: QFX10_09065.

[Other genes on the map]
* lpdA (QFX10_06615): dihydrolipoyl dehydrogenase [K00382; EC 1.8.1.4]

[Modules complete in this genome]
* C1-unit interconversion, prokaryotes (M00140)
